C5-Branched dibasic acid metabolism - Teredinibacter turnerae
KEGG pathway ttu00660
Organism: Teredinibacter turnerae (Prokaryotes > Bacteria > other Gammaproteobacteria > Teredinibacter)
Derived from the reference map by orthology, which does not show that the pathway is active here.
Class: Metabolism > Carbohydrate metabolism

## Isoleucine biosynthesis, pyruvate => 2-oxobutanoate (module M00535, partly present)
1) Pyruvate => (R)-2-Methylmalate. Reaction R07399. No gene is listed for this step.
2) (R)-2-Methylmalate <=> 2-Methylmaleate. (R)-2-Methylmalate <=> 2-Methylmaleate + H2O (R03896, EC 4.2.1.35). Catalysed by 3-isopropylmalate/(R)-2-methylmalate dehydratase large subunit: leuC (TERTU_2502); 3-isopropylmalate/(R)-2-methylmalate dehydratase small subunit: leuD (TERTU_2501).
3) 2-Methylmaleate <=> D-erythro-3-Methylmalate. 2-Methylmaleate + H2O <=> D-erythro-3-Methylmalate (R03898, EC 4.2.1.35). Catalysed by 3-isopropylmalate/(R)-2-methylmalate dehydratase large subunit: leuC; 3-isopropylmalate/(R)-2-methylmalate dehydratase small subunit: leuD.
4) D-erythro-3-Methylmalate <=> 2-Oxobutanoate. 2-Oxobutanoate + CO2 + NADH + H+ <=> D-erythro-3-Methylmalate + NAD+ (R00994, EC 1.1.1.85). Catalysed by 3-isopropylmalate dehydrogenase: leuB (TERTU_2500).

## Further reactions
- Pyruvate => (S)-2-Acetolactate. (S)-2-Acetolactate + CO2 <=> 2 Pyruvate (R00226, EC 2.2.1.6). Catalysed by acetolactate synthase I/II/III large subunit: TERTU_3370, ilvB (TERTU_1060); acetolactate synthase I/III small subunit: ilvN (TERTU_1061).
- Itaconate <=> Itaconyl-CoA. ATP + Itaconate + CoA <=> ADP + Orthophosphate + Itaconyl-CoA (R02404, EC 6.2.1.5). Catalysed by succinyl-CoA synthetase alpha subunit: TERTU_2518; succinyl-CoA synthetase beta subunit: TERTU_2519.
